Organism: Physcomitrium patens
Source: MapMan bin assignment (PLAZA 5.0)

Pyrroline-5-carboxylate synthetase (1):
- LOC112279186 (delta-1-pyrroline-5-carboxylate synthase 1)

Pyrroline-5-carboxylate reductase (1):
- LOC112287244 (pyrroline-5-carboxylate reductase)

MapMan bin: Amino acid metabolism > biosynthesis > glutamate family > glutamate-derived amino acids > proline > main pathway
Identifier: 4.1.1.1.4.1
Parent bin: Amino acid metabolism > biosynthesis > glutamate family > glutamate-derived amino acids > proline
Child terms with annotated genes: Amino acid metabolism > biosynthesis > glutamate family > glutamate-derived amino acids > proline > main pathway > pyrroline-5-carboxylate synthetase (1); Amino acid metabolism > biosynthesis > glutamate family > glutamate-derived amino acids > proline > main pathway > pyrroline-5-carboxylate reductase (1)
